Organism: Pan troglodytes
Source: TargetScanHuman 8.0
Method: default predictions from seed matches in 3' UTRs; a lower score predicts stronger repression; sites lie in this species' sequence aligned to the human 3' UTR, and genes are matched by the human symbol

Cumulative weighted context++ score -0.4 or lower (28):
KCNA6, FLJ20373, TFAP2C, SOBP, USP46, RPRD1A, KLHL29, VWC2L, ERGIC2, ELOVL2, HOXB3, CYTH1, KPNA5, RNF186, BDNF, CRLF3, HCN1, HOXA3, SMAP1, FIGN, SDC1, CADM2, DAZAP1, NCOR2, GATA6,
RORB, ZNF367, TFRC

Score from -0.4 to -0.2 (136):
ADGRL1 ANK1 ANKFY1 ANXA7 ARB2A ARIH2 ARK2C ARSJ ATCAY ATXN2 BAZ1B BAZ2B BBX BCL2L2 BCL6 BCR BLZF1 BMP2K CAMK2B CASD1 CBX5 CCNK CDC6 CDK6 CELF2
CLASP2 CNNM4 CRK CSRNP3 CTD-2267D19.3 CTDSPL CTNNBIP1 DOCK11 DPF2 DUSP3 E2F7 EBF2 ELAVL2 ELOVL6 EPHA2 EPHA5 EPHA8 ERI3 ESRRG FAM76A FLRT2 FNBP1L FOSL2 FXR2 GABRB2
GALNT1 GATA3 GNRHR GOLGA3 GPCPD1 GPR61 GTF2H1 H3-3B H3-5P HNRNPK HOXA1 HOXD10 IFFO2 IGDCC4 IGSF1 IL1RAPL1 INHBB INSYN2A ITSN1 JARID2 KCTD16 KLC2 KLF11 KLF7 KLHDC10
LANCL1 LRRC8B LRRFIP1 MAP3K13 MDGA2 MTF1 MTF2 MTMR3 NEDD4 NFIX NPAS3 NR2C2 NR4A3 NR6A1 ONECUT1 PALM2AKAP2 PCDH10 PDE12 PEX5L PIK3CA PRKAA2 PRR15L PRRT3 PTEN PTPN4
RAP2A RASL10B RBM27 RHOBTB2 RORA RP6-24A23.6 RYBP SERTAD4 SH3D19 SHANK3 SLC6A19 SLC6A5 SMTNL2 SNX12 SNX18 SSX2IP ST6GALNAC6 SUSD6 SVOP TBC1D22B TBX5 TENT4B TMEM121B TMEM167B TRIM2
TRIM66 TSPAN9 UBE2I VIRMA WBP11 WNT9B WWC2 XRN1 ZFAND5 ZMYND11 ZNF280C

Score weaker than -0.2, or not scored (173):
AAK1, AFF4, AGO3, AGPAT3, AHSA2P, ANK3, ANKRD12, ARHGEF12, ARNT, ARRDC3, ATF2, ATXN7, BACH2, BCL2L11, BCL2L14, BEND3, BICD2, BSN, BTRC, C14orf28, C3orf14, CADM1, CALCR, CAMK2G, CCDC71L,
CCDC88A, CDH19, CELF6, CEP350, CEP85L, CHD6, CHL1, CLCN5, CNOT4, CNOT6, CNTNAP5, CPNE2, CREB1, CSMD1, CTDSPL2, DGKH, DLEC1, DLG5, DLGAP2, DVL3, E2F3, EDC3, ELAVL3, EPHA4, FADS3,
FAM20B, FBXO28, FBXO30, FLT1, FRS2, FZD2, GABRB1, GATAD2A, GINS2, GJA9, HAS3, HDAC4, HTT, INO80D, IRS1, ITGB8, JCAD, KAT6B, KCNC3, KCNH5, KCTD17, KIAA1549, KPNB1, L3MBTL3, LCOR,
LGALSL, LHFPL4, LUZP1, LYVE1, MANEAL, MAP3K2, MAPRE1, MBD5, MCMBP, MED1, MIEF1, MINDY2, MLLT6, MTSS2, MYCBP, MYT1L, NACC1, NAV1, NCOA6, NFASC, NFAT5, NFE2L1, NONO, NR5A2, NT5DC1,
NUFIP2, NUP50, ONECUT2, OTUD7A, P3H1, PAPOLA, PDE4A, PDE7A, PEA15, PPARGC1B, PURB, PURG, RASAL2, RB1CC1, RBMS3, RIMS2, RNF180, RP11-766F14.2, SAMD14, SCARB2, SCN3A, SERPINE1, SESN3, SETD9, SHISA7,
SLC25A1, SLC35G1, SLC38A2, SLC9A7, SMAD2, SMURF1, SON, SPAG9, SPTY2D1, SRSF1, ST8SIA1, STARD13, STK35, STRN, SUFU, TENM2, TET2, TFAP2A, TGOLN2, THRA, TIAM1, TMEM132B, TMEM168, TMEM170B, TMEM183A,
TMEM260, TMOD1, TNRC6B, TPP2, TRPC1, UBXN7, UNC5B, USB1, USF2, USP25, VASH1, WAPL, WDR26, WNK3, ZBTB16, ZBTB43, ZC2HC1C, ZDHHC18, ZDHHC21, ZNF202, ZNF608, ZNF827, ZXDC

microRNA family: miR-10 (seed ACCCUGU)
Members: ptr-miR-10a UACCCUGUAGAUCCGAAUUUGUG; ptr-miR-10b UACCCUGUAGAACCGAAUUUGUG
